A KEGG organism pathway
Organism: Triticum urartu (red wild einkorn wheat) (Eukaryotes > Plants > Monocots > Grass family)
Derived from the reference map by orthology, which does not show that the pathway is active here.

[Reaction sequence 1]
1. L-Tryptophan => Tryptamine. L-Tryptophan <=> Tryptamine + CO2 (R00685, EC 4.1.1.105, 4.1.1.28). Catalysed by aromatic-L-amino-acid/L-tryptophan decarboxylase: 125508366, 125511644, 125513004, 125519537, 125521192, 125521529, 125522835, 125534329, 125534331, 125534332, 125534642, 125541537, 125547056, 125547057, 125547470, 125547601, 125547628, 125548916, 125549528.
2. Tryptamine => Serotonin. Tryptamine + [Reduced NADPH---hemoprotein reductase] + Oxygen <=> Serotonin + [Oxidized NADPH---hemoprotein reductase] + H2O (R12659, EC 1.14.14.186). Catalysed by tryptamine 5-hydroxylase: 125516194, 125523631.
3. Serotonin => N-Acetylserotonin. Acetyl-CoA + Serotonin <=> CoA + N-Acetylserotonin (R02911, EC 2.3.1.87). Catalysed by aralkylamine N-acetyltransferase: 125521785, 125525307.
4. N-Acetylserotonin => Melatonin. S-Adenosyl-L-methionine + N-Acetylserotonin <=> S-Adenosyl-L-homocysteine + Melatonin (R03130, EC 2.1.1.4). Catalysed by caffeic acid 3-O-methyltransferase / acetylserotonin O-methyltransferase / flavone 3'-O-methyltransferase: 125519037, 125519563; acetylserotonin O-methyltransferase, plant: 125534490, 125534493, 125542690.

[Further reactions]
  5-Hydroxy-L-tryptophan => Serotonin. 5-Hydroxy-L-tryptophan <=> Serotonin + CO2 (R02701, EC 4.1.1.28). Catalysed by aromatic-L-amino-acid/L-tryptophan decarboxylase: 125508366, 125511644, 125513004, 125519537, 125521192, 125521529, 125522835, 125534329, 125534331, 125534332, 125534642, 125541537, 125547056, 125547057, 125547470, 125547601, 125547628, 125548916, 125549528.
  3-Hydroxyanthranilate => Cinnavalininate. 2 3-Hydroxyanthranilate + 4 Oxygen <=> Cinnavalininate + 2 Superoxide + 2 Hydrogen peroxide + 2 H+ (R02670, EC 1.11.1.6). Catalysed by catalase: 125512263, 125519588, 125519720, 125519731.
  Indole-3-acetate => 2-Oxoindole-3-acetate. Indole-3-acetate + 2-Oxoglutarate + Oxygen <=> 2-Oxoindole-3-acetate + Succinate + CO2 (R12501, EC 1.14.11.-). Catalysed by 2-oxoglutarate-dependent dioxygenase: 125533632.
  Indole-3-acetaldehyde => Indole-3-acetate. Indole-3-acetaldehyde + NAD+ + H2O <=> Indole-3-acetate + NADH + H+ (R02678, EC 1.2.1.3). Catalysed by aldehyde dehydrogenase (NAD+): 125508521, 125513904, 125513907, 125514471, 125525423, ALDH22A1 (125535556), 125539218, 125550836, 125550837; aldehyde dehydrogenase family 7 member A1: ALDH7B4 (125509339).
  Indole-3-acetaldehyde => Indole-3-acetate. Indole-3-acetaldehyde + Oxygen + H2O <=> Indole-3-acetate + Hydrogen peroxide (R02681, EC 1.2.3.7). Catalysed by indole-3-acetaldehyde oxidase: 125510893, 125510896, 125510934, 125546255.
  Indolepyruvate => Indole-3-acetate. Indolepyruvate + NADPH + H+ + Oxygen <=> Indole-3-acetate + NADP+ + H2O + CO2 (R10181, EC 1.14.13.168). Catalysed by indole-3-pyruvate monooxygenase: 125508290, 125509381, 125518285, 125520573, 125520633, 125527070, 125529165, 125544681, 125548177, 125548448, 125550105.
  Indolepyruvate => L-Tryptophan. L-Methionine + Indolepyruvate <=> 4-Methylthio-2-oxobutanoic acid + L-Tryptophan (R12055, EC 2.6.1.-). Catalysed by aromatic aminotransferase: 125543040.
  (Indol-3-yl)acetamide => Indole-3-acetate. (Indol-3-yl)acetamide + H2O <=> Indole-3-acetate + Ammonia (R03096, EC 3.5.1.4). Catalysed by amidase: AMI1 (125528335), 125530745, 125535020, 125535099, 125535100, 125535349, 125540667.
  L-Tryptophan => Indolepyruvate. L-Tryptophan + Pyruvate <=> Indolepyruvate + L-Alanine (R10180, EC 2.6.1.99). Catalysed by L-tryptophan---pyruvate aminotransferase: 125515662, 125515689, 125519122, 125522922, 125542788, 125551839.
  2-Oxoadipate => Glutaryl-CoA. 2-Oxoadipate + CoA + NAD+ <=> Glutaryl-CoA + CO2 + NADH + H+ (R01933, EC 1.2.1.-). Catalysed by dihydrolipoyl dehydrogenase: 125546125, 125550834, 125551018, 125551083; 2-oxoglutarate dehydrogenase E2 component (dihydrolipoamide succinyltransferase): 125535210, 125550591, 125550592, 125550595.
  Crotonoyl-CoA => (S)-3-Hydroxybutanoyl-CoA. (S)-3-Hydroxybutanoyl-CoA <=> Crotonoyl-CoA + H2O (R03026, EC 4.2.1.17). Catalysed by enoyl-CoA hydratase: ECHIA (125531014).
  Acetoacetyl-CoA => Acetyl-CoA. 2 Acetyl-CoA <=> CoA + Acetoacetyl-CoA (R00238, EC 2.3.1.9). Catalysed by acetyl-CoA C-acetyltransferase: 125507025, 125527965.
  5-Hydroxykynurenine => 5-Hydroxykynurenamine. 5-Hydroxykynurenamine + CO2 <=> 5-Hydroxykynurenine (R04909, EC 4.1.1.28). Catalysed by aromatic-L-amino-acid/L-tryptophan decarboxylase: 125508366, 125511644, 125513004, 125519537, 125521192, 125521529, 125522835, 125534329, 125534331, 125534332, 125534642, 125541537, 125547056, 125547057, 125547470, 125547601, 125547628, 125548916, 125549528.
  5-Hydroxyindoleacetaldehyde => 5-Hydroxyindoleacetate. 5-Hydroxyindoleacetaldehyde + NAD+ + H2O <=> 5-Hydroxyindoleacetate + H+ + NADH (R04903, EC 1.2.1.3). Catalysed by aldehyde dehydrogenase (NAD+): 125508521, 125513904, 125513907, 125514471, 125525423, ALDH22A1, 125539218, 125550836, 125550837; aldehyde dehydrogenase family 7 member A1: ALDH7B4.

[Other genes on the map]
  125508350: O-methyltransferase 1, chloroplastic-like [K29202; EC 2.1.1.4]
  125537886: O-methyltransferase 1, chloroplastic-like isoform X1 [K29202; EC 2.1.1.4]

Name of this pathway: Tryptophan metabolism - Triticum urartu (red wild einkorn wheat)
KEGG pathway tua00380
Class: Metabolism > Amino acid metabolism

[Modules complete in this genome]
  Melatonin biosynthesis, plants, tryptophan => serotonin => melatonin (M00936)
